# DNA damage response > homologous recombination repair (HR) > Smc5-Smc6 complex > NSE1-NSE3-NSE4 subcomplex > component NSE3

Organism: Carpinus fangiana
Source: MapMan bin assignment (PLAZA 5.0)

Genes assigned to this bin (1):
- Cfa013642

Identifier: 14.3.6.2.3
Parent bin: DNA damage response > homologous recombination repair (HR) > Smc5-Smc6 complex > NSE1-NSE3-NSE4 subcomplex
